A KEGG organism pathway
Organism: Kurthia sp. 11kri321 (Prokaryotes > Bacteria > Bacilli > Kurthia)
Derived from the reference map by orthology, which does not show that the pathway is active here.

Genes:
  ASO14_2437: glycosyl transferase 4 family protein [K02851; EC 2.7.8.33, 2.7.8.35]

The pathway described above: O-Antigen repeat unit biosynthesis - Kurthia sp. 11kri321
KEGG pathway kur00542
Class: Metabolism > Glycan biosynthesis and metabolism

O-antigen is a repetitive glycan polymer synthesized as the most variable part in the lipopolysaccharide (LPS) biosynthesis (map00541). Structural diversity of O-antigen repeat units results from genetic diversity as summarized here for completely sequenced Escherichia coli genomes, many of which are for pathogenic strains.
